753.27 (emmamglass/PATHGENN): Exchange and demand reactions
Organism: Pasteurella canis
47 reactions.

Boundary reactions, extracellular, both ways: Mn2+; Na+; L-Valine; Co2+; Riboflavin; Cl-; HYXN; K+; L-Methionine; L-Glutamate; Fe2+; L-Tryptophan; BIOT; L-Tyrosine; L-Cysteine; L-Leucine; Thyminose; L-Proline; L-Threonine; Folate; L-Arginine; Mg; L-Histidine; L-Lysine; Nicotinamide; L-Isoleucine; Cytosine; Pyridoxol; PAN; H2O; Ca2+; Phosphate; L-Alanine; L-Asparagine; L-Aspartate; L-Glutamine; Glycine; L-Phenylalanine; L-Serine; D-Glucose.
Boundary reactions, cytosol, both ways: Sulfate; Oxalosuccinate; Acetate; Hydrouracil; L-Asparagine; Chitobiose.
Boundary reactions, cytosol, leaves the system: Biomass.